# Porphyrin metabolism - Paenibacillus kyungheensis
KEGG pathway pka00860
Organism: Paenibacillus kyungheensis (Prokaryotes > Bacteria > Bacilli > Paenibacillus)
Projected from a reference pathway through KEGG orthologs, so not all of it need apply to this organism.
Only part of this genome's gene assignments is listed here.
Class: Metabolism > Metabolism of cofactors and vitamins

Porphyrins are a group of chemical compounds with the backbone ring structure consisting of four linked pyrrole units. Metal complexes of porphyrins, as well as those of corrinoids with the one-carbon shorter ring structure, play important biological roles. They include iron-containing heme, magnesium-containing chlorophyll, nickel-containing coenzyme F430 and cobalt-containing cobamide (such as vitamin B12 coenzyme) as shown in this map.

## Heme biosynthesis, bacteria, glutamyl-tRNA => coproporphyrin III => heme (module M00926, complete in this genome)
1. L-Glutamyl-tRNA(Glu) => (S)-4-Amino-5-oxopentanoate. L-Glutamyl-tRNA(Glu) + NADPH + H+ <=> (S)-4-Amino-5-oxopentanoate + tRNA(Glu) + NADP+ (R04109, EC 1.2.1.70). Catalysed by glutamyl-tRNA reductase: hemA (PQ456_17270).
2. (S)-4-Amino-5-oxopentanoate => 5-Aminolevulinate. 5-Aminolevulinate <=> (S)-4-Amino-5-oxopentanoate (R02272, EC 5.4.3.8). Catalysed by glutamate-1-semialdehyde 2,1-aminomutase: PQ456_03005, hemL (PQ456_17240).
3. 5-Aminolevulinate => Porphobilinogen. 2 5-Aminolevulinate <=> Porphobilinogen + 2 H2O (R00036, EC 4.2.1.24). Catalysed by porphobilinogen synthase: hemB (PQ456_17245).
4. Porphobilinogen => Hydroxymethylbilane. 4 Porphobilinogen + H2O <=> Hydroxymethylbilane + 4 Ammonia (R00084, EC 2.5.1.61). Catalysed by hydroxymethylbilane synthase: hemC (PQ456_17255).
5. Hydroxymethylbilane => Uroporphyrinogen III. Hydroxymethylbilane <=> Uroporphyrinogen III + H2O (R03165, EC 4.2.1.75). Catalysed by uroporphyrinogen-III synthase: PQ456_10455; uroporphyrinogen III methyltransferase / synthase: cobA (PQ456_17250).
6. Uroporphyrinogen III => Coproporphyrinogen III. Uroporphyrinogen III <=> Coproporphyrinogen III + 4 CO2 (R03197, EC 4.1.1.37). Catalysed by uroporphyrinogen decarboxylase: hemE (PQ456_07670).
7. Coproporphyrinogen III => Coproporphyrin III. Coproporphyrinogen III + 3 Oxygen <=> Coproporphyrin III + 3 Hydrogen peroxide (R04178, EC 1.3.3.15). Catalysed by protoporphyrinogen/coproporphyrinogen III oxidase: hemG (PQ456_07680).
8. Coproporphyrin III => Fe-coproporphyrin III. Fe-coproporphyrin III + 2 H+ <=> Coproporphyrin III + Fe2+ (R11329, EC 4.99.1.9). Catalysed by protoporphyrin/coproporphyrin ferrochelatase: hemH (PQ456_07675).
9. Fe-coproporphyrin III => Heme. Fe-coproporphyrin III + 2 Hydrogen peroxide <=> Heme + 2 CO2 + 4 H2O (R11522, EC 1.3.98.5). Catalysed by hydrogen peroxide-dependent heme synthase: PQ456_17860.

## Siroheme biosynthesis, glutamyl-tRNA => siroheme (module M00846, complete in this genome)
1. L-Glutamyl-tRNA(Glu) => (S)-4-Amino-5-oxopentanoate. Reaction R04109 (hemA), as in step 1 of module M00926.
2. (S)-4-Amino-5-oxopentanoate => 5-Aminolevulinate. Reaction R02272 (PQ456_03005, hemL), as in step 2 of module M00926.
3. 5-Aminolevulinate => Porphobilinogen. Reaction R00036 (hemB), as in step 3 of module M00926.
4. Porphobilinogen => Hydroxymethylbilane. Reaction R00084 (hemC), as in step 4 of module M00926.
5. Hydroxymethylbilane => Uroporphyrinogen III. Reaction R03165 (PQ456_10455, cobA), as in step 5 of module M00926.
6. Uroporphyrinogen III => Precorrin 2. 2 S-Adenosyl-L-methionine + Uroporphyrinogen III <=> 2 S-Adenosyl-L-homocysteine + Precorrin 2 (R03194, EC 2.1.1.107). Catalysed by uroporphyrin-III C-methyltransferase: cobA (PQ456_20785); uroporphyrinogen III methyltransferase / synthase: cobA.
7. Precorrin 2 => Sirohydrochlorin. Precorrin 2 + NAD+ <=> Sirohydrochlorin + NADH + H+ (R03947, EC 1.3.1.76). Catalysed by precorrin-2 dehydrogenase: PQ456_17260.
8. Sirohydrochlorin => Siroheme. Siroheme + 2 H+ <=> Fe2+ + Sirohydrochlorin (R02864, EC 4.99.1.4). Catalysed by sirohydrochlorin ferrochelatase: PQ456_03750.

## Heme biosynthesis, plants and bacteria, glutamate => heme (module M00121, partly present)
1. L-Glutamate => L-Glutamyl-tRNA(Glu). Reaction R05578.
2. L-Glutamyl-tRNA(Glu) => (S)-4-Amino-5-oxopentanoate. Reaction R04109 (hemA), as in step 1 of module M00926.
3. (S)-4-Amino-5-oxopentanoate => 5-Aminolevulinate. Reaction R02272 (PQ456_03005, hemL), as in step 2 of module M00926.
4. 5-Aminolevulinate => Porphobilinogen. Reaction R00036 (hemB), as in step 3 of module M00926.
5. Porphobilinogen => Hydroxymethylbilane. Reaction R00084 (hemC), as in step 4 of module M00926.
6. Hydroxymethylbilane => Uroporphyrinogen III. Reaction R03165 (PQ456_10455, cobA), as in step 5 of module M00926.
7. Uroporphyrinogen III => Coproporphyrinogen III. Reaction R03197 (hemE), as in step 6 of module M00926.
8. Coproporphyrinogen III => Protoporphyrinogen IX. Coproporphyrinogen III + 2 S-Adenosyl-L-methionine <=> Protoporphyrinogen IX + 2 CO2 + 2 L-Methionine + 2 5'-Deoxyadenosine (R06895, EC 1.3.98.3). Catalysed by oxygen-independent coproporphyrinogen III oxidase: PQ456_17375.
9. Protoporphyrinogen IX => Protoporphyrin. Protoporphyrinogen IX + 3 Oxygen <=> Protoporphyrin + 3 Hydrogen peroxide (R03222, EC 1.3.3.4). Catalysed by protoporphyrinogen/coproporphyrinogen III oxidase: hemG.
10. Protoporphyrin => Heme. Protoporphyrin + Fe2+ <=> Heme + 2 H+ (R00310, EC 4.98.1.1). Catalysed by protoporphyrin/coproporphyrin ferrochelatase: hemH.

## Further reactions
- Cob(II)yrinate a,c diamide => Adenosyl cobyrinate a,c diamide. 2 ATP + 2 Cob(II)yrinate a,c diamide + [Reduced NADPH---hemoprotein reductase] <=> 2 Triphosphate + 2 Adenosyl cobyrinate a,c diamide + [Oxidized NADPH---hemoprotein reductase] (R12184, EC 2.5.1.17). Catalysed by cob(I)alamin adenosyltransferase: PQ456_06725.
- Cob(I)yrinate a,c diamide => Adenosyl cobyrinate a,c diamide. Cob(I)yrinate a,c diamide + ATP <=> Adenosyl cobyrinate a,c diamide + Triphosphate (R05220, EC 2.5.1.17). Catalysed by cob(I)alamin adenosyltransferase: PQ456_06725.
- Uroporphyrinogen I => Coproporphyrinogen I. Uroporphyrinogen I <=> Coproporphyrinogen I + 4 CO2 (R04972, EC 4.1.1.37). Catalysed by uroporphyrinogen decarboxylase: hemE.
- Bilirubin beta-diglucuronide => D-Urobilinogen. Bilirubin beta-diglucuronide + 2 H2O + 3 Reduced acceptor <=> D-Urobilinogen + 2 D-Glucuronate + 3 Acceptor (R04979, EC 3.2.1.31). Catalysed by beta-glucuronidase: PQ456_09840.
- Heme => Heme O. Heme + H2O + trans,trans-Farnesyl diphosphate <=> Heme O + Diphosphate (R07411, EC 2.5.1.141). Catalysed by heme o synthase: cyoE (PQ456_11505), cyoE (PQ456_18080).
- Heme O => Heme A. Heme O + H2O + 2 Acceptor <=> Heme A + 2 Reduced acceptor (R07412, EC 1.17.99.9). Catalysed by heme a synthase: PQ456_18000.
- Heme => 5-Oxo-delta-bilirubin + Fe2+. Heme + 5 Reduced acceptor + 4 Oxygen <=> 5-Oxo-delta-bilirubin + Fe2+ + Formaldehyde + 5 Acceptor + 4 H2O (R10468, EC 1.14.99.48). Catalysed by heme oxygenase (staphylobilin-producing): PQ456_13650, PQ456_18600.
- Cob(I)alamin => Cobamide coenzyme. ATP + Cob(I)alamin <=> Triphosphate + Cobamide coenzyme (R01492, EC 2.5.1.17). Catalysed by cob(I)alamin adenosyltransferase: PQ456_06725.
- Cobinamide => Adenosyl cobinamide. ATP + Cobinamide <=> Triphosphate + Adenosyl cobinamide (R07268, EC 2.5.1.17). Catalysed by cob(I)alamin adenosyltransferase: PQ456_06725.

## Modules complete in this genome
- Siroheme biosynthesis, glutamyl-tRNA => siroheme (M00846)
- Heme biosynthesis, bacteria, glutamyl-tRNA => coproporphyrin III => heme (M00926)
